FAD biosynthesis in Ruminiclostridium hungatei

Class: Cofactor biosynthesis. Proteins placed by automatic annotation (unreviewed entries).

Sub-pathway: FAD from FMN
Step 1 of 1: FAD synthase (EC 2.7.7.2); riboflavin kinase (EC 2.7.1.26). Genes: ribF (CLHUN_00420, A0A1V4SS02)
  FMN + ATP + H(+) = FAD + diphosphate [RHEA:17237]
  riboflavin + ATP = FMN + ADP + H(+) [RHEA:14357]
